Valine, leucine, and isoleucine metabolism in Palleronia marisminoris CECT 7066
Subsystem of EMBL GEMs Palleronia marisminoris CECT 7066, a genome-scale metabolic model of Palleronia marisminoris CECT 7066. It holds 15 reactions and 19 genes.
The model file names no subsystems; reactions are grouped by the subsystem or pathway that their identifiers have in BiGG, VMH, KEGG or MetaCyc, so a group may be only a fragment of its pathway.

- H+ + 2 Pyruvate → (S)-2-Acetolactate + CO2 in the cytosol. Acetolactate synthase (EC 2.2.1.6), encoded by WP_085853195.1 or (WP_085854815.1 and WP_085854816.1).
- (R)-2,3-Dihydroxy-3-methylbutanoate + Nicotinamide adenine dinucleotide phosphate ⇌ (S)-2-Acetolactate + H+ + Nicotinamide adenine dinucleotide phosphate - reduced in the cytosol. Ketol-acid reductoisomerase (2,3-dihydroxy-3-methylbutanoate) (EC 1.1.1.86), encoded by WP_085853672.1.
- (R)-2,3-Dihydroxy-3-methylbutanoate → 3-Methyl-2-oxobutanoate + H2O in the cytosol. Dihydroxy-acid dehydratase (2,3-dihydroxy-3-methylbutanoate) (EC 4.2.1.9), encoded by WP_085852204.1 or WP_085854394.1 or WP_085854429.1 or WP_085855412.1.
- 3-Methyl-2-oxobutanoate + Acetyl-CoA + H2O → 3-Carboxy-3-hydroxy-4-methylpentanoate + Coenzyme A + H+ in the cytosol. 2-isopropylmalate synthase (EC 2.3.3.13), encoded by WP_085854752.1 or WP_085855126.1.
- 2-Isopropylmaleate + H2O ⇌ 3-Carboxy-3-hydroxy-4-methylpentanoate in the cytosol. 2-isopropylmalate hydratase (EC 4.2.1.33), encoded by WP_085853908.1 or (WP_085853908.1 and WP_085853909.1).
- 2-Oxoglutarate + L-Valine ⇌ 3-Methyl-2-oxobutanoate + L-Glutamate in the cytosol. Valine transaminase (EC 2.6.1.6), encoded by WP_085852982.1 or WP_085853904.1.
- 2-Oxoglutarate + L-Isoleucine ⇌ (S)-3-Methyl-2-oxopentanoate + L-Glutamate in the cytosol. Isoleucine transaminase (EC 2.6.1.42), encoded by WP_085852982.1 or WP_085853904.1.
- 4-Methyl-2-oxopentanoate + L-Glutamate → 2-Oxoglutarate + L-Leucine in the cytosol. Leucine transaminase (irreversible) (EC 2.6.1.67), encoded by WP_085852982.1 or WP_085853904.1 or WP_085854383.1.
- 3-Carboxy-2-hydroxy-4-methylpentanoate + Nicotinamide adenine dinucleotide → 3-Carboxy-4-methyl-2-oxopentanoate + H+ + Nicotinamide adenine dinucleotide - reduced in the cytosol. 3-isopropylmalate dehydrogenase (EC 1.1.1.85), encoded by WP_085853911.1.
- 3-Carboxy-4-methyl-2-oxopentanoate + H+ → 4-Methyl-2-oxopentanoate + CO2 in the cytosol. 2-Oxo-4-methyl-3-carboxypentanoate decarboxylation (EC 1.1.1.85), spontaneous (no gene).
- 3-Carboxy-2-hydroxy-4-methylpentanoate ⇌ 2-Isopropylmaleate + H2O in the cytosol. 3-isopropylmalate dehydratase (EC 4.2.1.33), encoded by WP_085853908.1 or (WP_085853908.1 and WP_085853909.1).
- L-Threonine → 2-Oxobutanoate + Ammonium in the cytosol. L-threonine deaminase (EC 4.3.1.19), encoded by WP_085852732.1 or WP_085853969.1 or WP_085854458.1.
- 2-Oxobutanoate + H+ + Pyruvate → (S)-2-Aceto-2-hydroxybutanoate + CO2 in the cytosol. 2-aceto-2-hydroxybutanoate synthase (EC 2.2.1.6), encoded by WP_085854815.1 and WP_085854816.1.
- (S)-2-Aceto-2-hydroxybutanoate + H+ + Nicotinamide adenine dinucleotide phosphate - reduced ⇌ (R)-2,3-Dihydroxy-3-methylpentanoate + Nicotinamide adenine dinucleotide phosphate in the cytosol. Ketol-acid reductoisomerase (2-Acetolactate) (EC 1.1.1.86), encoded by WP_085853672.1.
- (R)-2,3-Dihydroxy-3-methylpentanoate → (S)-3-Methyl-2-oxopentanoate + H2O in the cytosol. Dihydroxy-acid dehydratase (2,3-dihydroxy-3-methylpentanoate) (EC 4.2.1.9), encoded by WP_085852204.1 or WP_085854394.1 or WP_085854429.1 or WP_085855412.1.